# Sulfur metabolism - Aureibaculum algae
KEGG pathway fbe00920
Organism: Aureibaculum algae (Prokaryotes > Bacteria > Bacteroidota > Aureibaculum)
Derived from the reference map by orthology, which does not show that the pathway is active here.
Class: Metabolism > Energy metabolism

Assimilatory sulfate reduction, sulfate => H2S (module M00176, partly present):
1. Sulfate <=> Adenylyl sulfate. ATP + Sulfate <=> Diphosphate + Adenylyl sulfate (R00529, EC 2.7.7.4). Catalysed by sulfate adenylyltransferase subunit 1: FF125_19165; sulfate adenylyltransferase subunit 2: cysD (FF125_19170).
2. Adenylyl sulfate => 3'-Phosphoadenylyl sulfate. Reaction R00509. No gene is listed for this step.
3. 3'-Phosphoadenylyl sulfate => Sulfite. Thioredoxin + 3'-Phosphoadenylyl sulfate <=> Thioredoxin disulfide + Sulfite + Adenosine 3',5'-bisphosphate (R02021, EC 1.8.4.8). Catalysed by phosphoadenosine phosphosulfate reductase: FF125_19175.
4. Sulfite <=> Hydrogen sulfide. Hydrogen sulfide + 3 NADP+ + 3 H2O <=> Sulfite + 3 NADPH + 3 H+ (R00858, EC 1.8.1.2). Catalysed by sulfite reductase (NADPH) flavoprotein alpha-component: FF125_01060. Alternatively: Hydrogen sulfide + 6 Oxidized ferredoxin + 3 H2O <=> Sulfite + 6 Reduced ferredoxin + 6 H+ (R00859, EC 1.8.7.1). Catalysed by sulfite reductase (ferredoxin): FF125_19160.

Further reactions:
L-Serine => O-Acetyl-L-serine. L-Serine + Acetyl-CoA <=> O-Acetyl-L-serine + CoA (R00586, EC 2.3.1.30). Catalysed by serine O-acetyltransferase: FF125_19135.
3'-Phosphoadenylyl sulfate => Adenylyl sulfate. 3'-Phosphoadenylyl sulfate + H2O <=> Adenylyl sulfate + Orthophosphate (R00508, EC 3.1.3.7). Catalysed by bifunctional oligoribonuclease and PAP phosphatase NrnA: FF125_07565.
O-Succinyl-L-homoserine + Hydrogen sulfide => Succinate + L-Homocysteine. O-Succinyl-L-homoserine + Hydrogen sulfide <=> L-Homocysteine + Succinate (R01288, EC 2.5.1.-). Catalysed by O-succinylhomoserine sulfhydrylase: FF125_19195.
Hydrogen sulfide => Polysulfide. n Hydrogen sulfide + n Quinone <=> Polysulfide + n Hydroquinone (R10152, EC 1.8.5.4). Catalysed by sulfide:quinone oxidoreductase: FF125_09690, FF125_16890.
Methanethiol => Dimethyl sulfide. S-Adenosyl-L-methionine + Methanethiol <=> S-Adenosyl-L-homocysteine + Dimethyl sulfide (R11546, EC 2.1.1.334). Catalysed by methanethiol S-methyltransferase: FF125_09180.
Thiosulfate => Sulfite. Thiosulfate + Cyanide ion <=> Sulfite + Thiocyanate (R01931, EC 2.8.1.1). Catalysed by thiosulfate/3-mercaptopyruvate sulfurtransferase: FF125_14155; thiosulfate sulfurtransferase: FF125_19510.
